Organism: Pseudoalteromonas translucida TAC125. Proteins placed by automatic annotation (unreviewed entries).

Sub-pathway: phenylpyruvate from prephenate
Step 1 of 1: prephenate dehydratase (EC 4.2.1.51); chorismate mutase (EC 5.4.99.5). Genes: pheA (PSHAa0950, Q3IEE1)
  prephenate + H(+) = 3-phenylpyruvate + CO2 + H2O [RHEA:21648]
  chorismate = prephenate [RHEA:13897]

Pathway: L-phenylalanine biosynthesis (amino-acid biosynthesis) in Pseudoalteromonas translucida TAC125.
